A KEGG organism pathway
Organism: Lactococcus sp. NH2-7C (Prokaryotes > Bacteria > Bacilli > Lactococcus)
Projected from a reference pathway through KEGG orthologs, so not all of it need apply to this organism.
Only part of this genome's gene assignments is listed here.

## Interactions and regulation (reference wiring, genes placed by orthology)
  pfkB is linked to beta-D-Fructose 1,6-bisphosphate (relation type not given).
  Arbutin/Salicin is linked to QJV49_09885 [bglF] (relation type not given).
  QJV49_09885 [bglF] is linked to Arbutin 6-phosphate/Salicin 6-phosphate (relation type not given).
  Cellobiose/Chitobiose is linked to QJV49_11770 [celB] (relation type not given).
  QJV49_11770 [celB] is linked to N,N'-Diacetylchitobiose 6'-phosphate/6-Phospho-beta-D-glucosyl-(1,4)-D-glucose (relation type not given).

## Genes
  pfkB (QJV49_12600): 1-phosphofructokinase [K00882; EC 2.7.1.56]
  QJV49_09885: PTS transporter subunit EIIC [K02757; EC 2.7.1.-]
  QJV49_11770: PTS transporter subunit EIIC [K02761]
  ptsP (QJV49_07935): phosphoenolpyruvate-protein phosphotransferase (PTS system enzyme I) [K08483; EC 2.7.3.9]

Name of this pathway: Phosphotransferase system (PTS) - Lactococcus sp. NH2-7C
KEGG pathway lacn02060
Class: Environmental Information Processing > Membrane transport
